Pentose phosphate pathway in Kaistia adipata DSM 17808
Subsystem of EMBL GEMs Kaistia adipata DSM 17808, a genome-scale metabolic model of Kaistia adipata DSM 17808. It holds 13 reactions and 16 genes.
The model file names no subsystems; reactions are grouped by the subsystem or pathway that their identifiers have in BiGG, VMH, KEGG or MetaCyc, so a group may be only a fragment of its pathway.

reaction | equation | compartment | EC | gene rule | PMID
Sedoheptulose 1,7-bisphosphate D-glyceraldehyde-3-phosphate-lyase | Sedoheptulose 1,7-bisphosphate <-> Dihydroxyacetone phosphate + D-Erythrose 4-phosphate | cytosol | 4.1.2.13 | WP_051231426.1 | -
Transaldolase | Glyceraldehyde 3-phosphate + Sedoheptulose 7-phosphate <-> D-Erythrose 4-phosphate + D-Fructose 6-phosphate | cytosol | 2.2.1.2 | WP_029074434.1 or WP_029074568.1 | -
Transketolase | D-Erythrose 4-phosphate + D-Xylulose 5-phosphate <-> D-Fructose 6-phosphate + Glyceraldehyde 3-phosphate | cytosol | 2.2.1.1 | WP_029076660.1 or (WP_029074674.1 and WP_029074675.1) | -
Transketolase | Alpha-D-Ribose 5-phosphate + D-Xylulose 5-phosphate <-> Glyceraldehyde 3-phosphate + Sedoheptulose 7-phosphate | cytosol | 2.2.1.1 | WP_029076660.1 or (WP_029074674.1 and WP_029074675.1) | -
Glucose 6-phosphate dehydrogenase | D-Glucose 6-phosphate + Nicotinamide adenine dinucleotide phosphate <-> 6-phospho-D-glucono-1,5-lactone + H+ + Nicotinamide adenine dinucleotide phosphate - reduced | cytosol | 1.1.1.49 | WP_029074535.1 | -
6-phosphogluconolactonase | 6-phospho-D-glucono-1,5-lactone + H2O -> 6-Phospho-D-gluconate + H+ | cytosol | 3.1.1.31 | WP_084639835.1 | -
6-phosphogluconate dehydratase | 6-Phospho-D-gluconate -> 2-Dehydro-3-deoxy-D-gluconate 6-phosphate + H2O | cytosol | 4.2.1.12 | WP_029074536.1 | -
2-dehydro-3-deoxy-phosphogluconate aldolase | 2-Dehydro-3-deoxy-D-gluconate 6-phosphate -> Glyceraldehyde 3-phosphate + Pyruvate | cytosol | 4.1.2.55 | WP_029076810.1 or WP_084639873.1 | -
Phosphogluconate dehydrogenase | 6-Phospho-D-gluconate + Nicotinamide adenine dinucleotide phosphate -> CO2 + Nicotinamide adenine dinucleotide phosphate - reduced + D-Ribulose 5-phosphate | cytosol | 1.1.1.44 | WP_029077042.1 | -
Ribulose 5-phosphate 3-epimerase | D-Ribulose 5-phosphate <-> D-Xylulose 5-phosphate | cytosol | 5.1.3.1 | WP_029073762.1 or WP_029076069.1 | -
Ribose-5-phosphate isomerase | Alpha-D-Ribose 5-phosphate <-> D-Ribulose 5-phosphate | cytosol | 5.3.1.6 | WP_029076539.1 or WP_051231339.1 | -
Glucose 6 phosphate isomerase | D-Glucose 6-phosphate <-> Beta D glucose 6 phosphate | cytosol | 5.3.1.9 | - | -
Beta-D-Glucose-6-phosphate NADP+ 1-oxoreductase | Nicotinamide adenine dinucleotide phosphate + Beta D glucose 6 phosphate -> 6-phospho-D-glucono-1,5-lactone + H+ + Nicotinamide adenine dinucleotide phosphate - reduced | cytosol | 1.1.1.49 | WP_029074535.1 | -

Genes: WP_029076810.1, WP_084639873.1, WP_029074536.1, WP_051231426.1, WP_029074535.1, WP_029077042.1, WP_084639835.1, WP_029073762.1, WP_029076069.1, WP_029076539.1, WP_051231339.1, WP_029074434.1, WP_029074568.1, WP_029076660.1, WP_029074674.1, WP_029074675.1